# Protein translocation > endoplasmic reticulum > co-translational insertion system > Sec61 subcomplex

Organism: Hordeum vulgare
Source: MapMan bin assignment (PLAZA 5.0)

Protein translocation > endoplasmic reticulum > co-translational insertion system > Sec61 subcomplex > subunit alpha (2):
Horvu_MOREX_3H01G382200, Horvu_MOREX_5H01G317900

Protein translocation > endoplasmic reticulum > co-translational insertion system > Sec61 subcomplex > subunit beta (3):
Horvu_MOREX_4H01G166800 Horvu_MOREX_5H01G264900 Horvu_MOREX_3H01G290300

Protein translocation > endoplasmic reticulum > co-translational insertion system > Sec61 subcomplex > subunit gamma (8):
Horvu_MOREX_6H01G199400, Horvu_MOREX_5H01G465400, Horvu_MOREX_7H01G669100, Horvu_MOREX_5H01G522000, Horvu_MOREX_2H01G664600, Horvu_MOREX_6H01G246400, Horvu_MOREX_3H01G418400, Horvu_MOREX_1H01G187500

Identifier: 23.3.1.3
Parent bin: Protein translocation > endoplasmic reticulum > co-translational insertion system
Child terms with annotated genes: Protein translocation > endoplasmic reticulum > co-translational insertion system > Sec61 subcomplex > subunit alpha (2); Protein translocation > endoplasmic reticulum > co-translational insertion system > Sec61 subcomplex > subunit beta (3); Protein translocation > endoplasmic reticulum > co-translational insertion system > Sec61 subcomplex > subunit gamma (8)
